# Methane metabolism - Methylobacterium aquaticum
KEGG pathway maqu00680
Organism: Methylobacterium aquaticum (Prokaryotes > Bacteria > Alphaproteobacteria > Methylobacterium)
The steps and any description are KEGG's general ones. This genome's genes are matched to them by orthology.
Class: Metabolism > Energy metabolism

Methane is metabolized principally by methanotrophs and methanogens in the global carbon cycle. Methanotrophs consume methane as the only source of carbon, while methanogens produce methane as a metabolic byproduct. Methylotrophs, which are microorganisms that can obtain energy for growth by oxidizing one-carbon compounds, such as methanol and methane, are situated between methanotrophs and methanogens. Methanogens can obtain energy for growth by converting a limited number of substrates to methane under anaerobic conditions. Three types of methanogenic pathways are known: CO2 to methane, methanol to methane, and acetate to methane. Methanogens use 2-mercaptoethanesulfonate (CoM; coenzyme M) as the terminal methyl carrier in methanogenesis and have four enzymes for CoM biosynthesis. Coenzyme B-Coenzyme M heterodisulfide reductase (Hdr), requiring for the final reaction steps of methanogenic pathway, is divided into two types: cytoplasmic HdrABC in most methanogens and membrane-bound HdrED in Methanosarcina species. In methanotrophs and methyltrophs methane is oxidized to form formaldehyde, which is at the diverging point for further oxidation to CO2 for energy source and assimilation for biosynthesis. There are three pathways that convert formaldehyde to C2 or C3 compounds: serine pathway, ribulose monophosphate pathway, and xylulose monophosphate pathway. The first two pathways are found in prokaryotes and the third is found in yeast. As a special case of methylotrophs, various amines can be used as carbon sources in trimethylamine metabolism.

Formaldehyde assimilation, serine pathway (module M00346, complete in this genome):
(1) Glycine => L-Serine. 5,10-Methylenetetrahydrofolate + Glycine + H2O <=> Tetrahydrofolate + L-Serine (R00945, EC 2.1.2.1). Catalysed by glycine hydroxymethyltransferase: glyA (Maq22A_c24915), glyA (Maq22A_c27530).
(2) L-Serine => Hydroxypyruvate. L-Serine + Glyoxylate <=> Hydroxypyruvate + Glycine (R00588, EC 2.6.1.45). Catalysed by alanine-glyoxylate transaminase / serine-glyoxylate transaminase / serine-pyruvate transaminase: sga (Maq22A_c19285).
(3) Hydroxypyruvate => D-Glycerate. D-Glycerate + NAD+ <=> Hydroxypyruvate + NADH + H+ (R01388, EC 1.1.1.29). Catalysed by glycerate dehydrogenase: hprA (Maq22A_c19280).
(4) D-Glycerate => 2-Phospho-D-glycerate. D-Glycerate + ATP <=> 2-Phospho-D-glycerate + ADP (R08572, EC 2.7.1.165). Catalysed by glycerate 2-kinase: gck (Maq22A_c06910).
(5) 2-Phospho-D-glycerate <=> Phosphoenolpyruvate. 2-Phospho-D-glycerate <=> Phosphoenolpyruvate + H2O (R00658, EC 4.2.1.11). Catalysed by enolase 1/2/3: eno (Maq22A_c17025).
(6) Phosphoenolpyruvate => Oxaloacetate. Orthophosphate + Oxaloacetate <=> H2O + Phosphoenolpyruvate + CO2 (R00345, EC 4.1.1.31). Catalysed by phosphoenolpyruvate carboxylase: Maq22A_c00515, ppc (Maq22A_c19255).
(7) Oxaloacetate => (S)-Malate. (S)-Malate + NAD+ <=> Oxaloacetate + NADH + H+ (R00342, EC 1.1.1.37). Catalysed by malate dehydrogenase: mdh (Maq22A_c11320).
(8) (S)-Malate => L-Malyl-CoA. ATP + (S)-Malate + CoA <=> ADP + Orthophosphate + L-Malyl-CoA (R01256, EC 6.2.1.9). Catalysed by malate-CoA ligase subunit alpha: mtkB (Maq22A_c19260); malate-CoA ligase subunit beta: mtkA (Maq22A_c19265).
(9) L-Malyl-CoA => Glyoxylate. L-Malyl-CoA <=> Acetyl-CoA + Glyoxylate (R00473, EC 4.1.3.24). Catalysed by malyl-CoA/(S)-citramalyl-CoA lyase: citE (Maq22A_c18385), mcl (Maq22A_c19250).
(10) Glyoxylate => Glycine. Reaction R00588 (sga), as in step 2 of module M00346.

Formaldehyde assimilation, xylulose monophosphate pathway (module M00344, partly present):
(1) Formaldehyde => Glycerone. Reaction R01440. No gene is listed for this step.
(2) Glycerone => Glycerone phosphate. Reaction R01011. No gene is listed for this step.
(3) Glycerone phosphate <=> D-Fructose 1,6-bisphosphate. D-Fructose 1,6-bisphosphate <=> Glycerone phosphate + D-Glyceraldehyde 3-phosphate (R01068, EC 4.1.2.13). Catalysed by fructose-bisphosphate aldolase, class II: fba (Maq22A_1p31000).
(4) D-Fructose 1,6-bisphosphate => D-Fructose 6-phosphate. D-Fructose 1,6-bisphosphate + H2O <=> D-Fructose 6-phosphate + Orthophosphate (R00762, EC 3.1.3.11). Catalysed by fructose-1,6-bisphosphatase I: fbp (Maq22A_1p31960); fructose-1,6-bisphosphatase II / sedoheptulose-1,7-bisphosphatase: glpX (Maq22A_c14730).

Further reactions:
(2R)-3-Sulfolactate => 3-Sulfopyruvate. (2R)-3-Sulfolactate + NAD+ <=> 3-Sulfopyruvate + NADH + H+ (R07136, EC 1.1.1.37). Catalysed by malate dehydrogenase: mdh.
Methanol => Formaldehyde. Methanol + 2 Ferricytochrome cL <=> Formaldehyde + 2 Ferrocytochrome cL + 2 H+ (R01146, EC 1.1.2.10, 1.1.2.7). Catalysed by methanol dehydrogenase (cytochrome c) subunit 1: mxaF (Maq22A_1p33165); methanol dehydrogenase (cytochrome c) subunit 2: mxaI (Maq22A_1p33180); lanthanide-dependent methanol dehydrogenase: xoxF1 (Maq22A_c05215), xoxF2 (Maq22A_c27990).
L-Serine => 5,10-Methylenetetrahydromethanopterin. L-Serine + 5,6,7,8-Tetrahydromethanopterin <=> 5,10-Methylenetetrahydromethanopterin + Glycine + H2O (R09099, EC 2.1.2.1). Catalysed by glycine hydroxymethyltransferase: glyA.
Formate => CO2. Formate + NAD+ <=> H+ + CO2 + NADH (R00519, EC 1.17.1.9). Catalysed by formate dehydrogenase major subunit: fdh2A (Maq22A_1p32795), fdh3A (Maq22A_c07835); formate dehydrogenase iron-sulfur subunit: fdh2B (Maq22A_1p32790), fdh3B (Maq22A_c07830); formate dehydrogenase subunit delta: fdh2D (Maq22A_1p32805); formate dehydrogenase subunit gamma: fdh2C (Maq22A_1p32785), fdh3C (Maq22A_c07825).
S-(Hydroxymethyl)glutathione => S-Formylglutathione. S-(Hydroxymethyl)glutathione + NAD+ <=> S-Formylglutathione + NADH + H+ (R06983, EC 1.1.1.284). Catalysed by S-(hydroxymethyl)glutathione dehydrogenase / alcohol dehydrogenase: adhC (Maq22A_c21490).
S-Formylglutathione => Formate. S-Formylglutathione + H2O <=> Formate + Glutathione (R00527, EC 3.1.2.12). Catalysed by S-formylglutathione hydrolase: Maq22A_c21495.
Methylamine => N-Methyl-L-glutamate. Methylamine + L-Glutamate <=> Ammonia + N-Methyl-L-glutamate (R01586, EC 2.1.1.21). Catalysed by methylamine---glutamate N-methyltransferase subunit A: gltB (Maq22A_c07645); methylamine---glutamate N-methyltransferase subunit B: gltB (Maq22A_c07640); methylamine---glutamate N-methyltransferase subunit C: gltB (Maq22A_c07635).

Other genes on the map:
mxaJ (Maq22A_1p33170): methanol oxidation protein MaxJ [K16254]
mxaG (Maq22A_1p33175): periplasmic cytochrome c class I [K16255]
mxaA (Maq22A_1p33195): MxaA protein [K16256]
mxaC (Maq22A_1p33205): von Willebrand factor type [K16257]
mxaL (Maq22A_1p33210): von Willebrand factor type [K16259]
mxaD (Maq22A_1p33215): MxaD gene product [K16260]

Modules complete in this genome:
Serine biosynthesis, glycerate-3P => serine (M00020)
Formaldehyde assimilation, serine pathway (M00346)
